Regulon: AA53G00686 targets
Species: Aethionema arabicum
Database: PlantRegMap
Method: promoter scan with the factor's binding motif, no further support

Genes with the motif in their promoter (659):
AA100G00007, AA101G00007, AA101G00008, AA102G00012, AA102G00013, AA102G00045, AA102G00091, AA102G00142, AA102G00150, AA102G00176, AA102G00237, AA102G00244, AA102G00335, AA103G00013, AA103G00020, AA105G00001, AA105G00007, AA105G00012, AA10G00026, AA10G00039, AA10G00105, AA10G00136, AA10G00144, AA10G00153, AA10G00173,
AA10G00226, AA10G00256, AA10G00260, AA10G00266, AA10G00287, AA10G00306, AA10G00308, AA10G00337, AA10G00357, AA10G00372, AA10G00400, AA10G00446, AA10G00493, AA1107G00002, AA1139G00003, AA113G00011, AA1147G00002, AA1177G00003, AA1186G00001, AA118G00022, AA119G00017, AA119G00018, AA11G00028, AA11G00065, AA11G00078,
AA123G00003, AA123G00010, AA123G00014, AA123G00018, AA123G00020, AA123G00107, AA123G00129, AA123G00163, AA123G00170, AA1241G00001, AA12G00044, AA12G00107, AA12G00145, AA12G00161, AA1312G00001, AA131G00037, AA133G00008, AA134G00028, AA134G00029, AA134G00041, AA136G00002, AA137G00005, AA13G00068, AA13G00084, AA142G00001,
AA142G00006, AA14G00001, AA150G00001, AA152G00003, AA15G00025, AA15G00036, AA15G00067, AA15G00132, AA15G00173, AA15G00180, AA15G00185, AA15G00273, AA168G00026, AA16G00002, AA16G00021, AA16G00039, AA16G00048, AA16G00073, AA17G00051, AA17G00120, AA17G00123, AA17G00135, AA181G00002, AA18G00009, AA18G00065,
AA18G00079, AA18G00099, AA18G00155, AA18G00176, AA18G00213, AA18G00217, AA18G00224, AA18G00226, AA191G00001, AA1972G00002, AA198G00003, AA198G00004, AA19G00031, AA19G00090, AA19G00158, AA19G00237, AA19G00240, AA19G00263, AA19G00266, AA19G00278, AA19G00345, AA19G00351, AA19G00364, AA19G00367, AA19G00394,
AA19G00395, AA19G00396, AA19G00397, AA19G00398, AA19G00399, AA19G00400, AA19G00401, AA19G00420, AA1G00005, AA1G00015, AA1G00032, AA1G00091, AA1G00123, AA1G00183, AA202G00004, AA204G00009, AA20G00054, AA20G00064, AA20G00070, AA20G00072, AA20G00076, AA20G00102, AA211G00003, AA21G00009, AA21G00025,
AA21G00026, AA21G00073, AA21G00093, AA21G00141, AA21G00203, AA21G00211, AA21G00216, AA21G00222, AA21G00281, AA21G00302, AA21G00334, AA21G00368, AA21G00403, AA21G00450, AA21G00485, AA21G00495, AA21G00530, AA21G00550, AA220G00002, AA229G00006, AA22G00037, AA22G00040, AA22G00045, AA22G00095, AA22G00113,
AA239G00006, AA244G00003, AA24G00009, AA24G00032, AA24G00055, AA24G00062, AA24G00075, AA250G00004, AA2583G00001, AA25G00007, AA25G00048, AA25G00154, AA264G00001, AA264G00005, AA26G00078, AA26G00128, AA26G00143, AA26G00149, AA26G00154, AA26G00406, AA26G00479, AA26G00499, AA26G00538, AA26G00587, AA26G00768,
AA26G00806, AA26G00808, AA27G00036, AA27G00057, AA27G00118, AA27G00119, AA27G00120, AA27G00121, AA27G00176, AA27G00189, AA27G00203, AA291G00001, AA295G00002, AA29G00039, AA29G00041, AA29G00067, AA29G00142, AA29G00180, AA29G00185, AA29G00223, AA29G00253, AA29G00271, AA29G00290, AA29G00302, AA2G00004,
AA2G00057, AA2G00060, AA2G00077, AA2G00126, AA2G00145, AA2G00184, AA2G00189, AA2G00222, AA305G00007, AA309G00006, AA30G00027, AA30G00069, AA30G00143, AA30G00218, AA30G00355, AA30G00356, AA31G00041, AA31G00046, AA31G00055, AA31G00058, AA31G00078, AA31G00144, AA31G00176, AA31G00187, AA31G00230,
AA31G00250, AA31G00261, AA31G00272, AA31G00273, AA31G00295, AA31G00304, AA31G00414, AA31G00439, AA31G00455, AA31G00501, AA31G00503, AA31G00605, AA31G00643, AA31G00708, AA31G00799, AA31G00813, AA31G00828, AA31G00865, AA320G00005, AA323G00002, AA326G00001, AA32G00006, AA32G00090, AA32G00146, AA32G00222,
AA32G00233, AA32G00288, AA32G00325, AA32G00373, AA32G00396, AA32G00408, AA32G00468, AA32G00538, AA32G00566, AA32G00590, AA32G00619, AA32G00634, AA32G00644, AA32G00676, AA32G00686, AA32G00797, AA32G00848, AA32G00860, AA32G00892, AA32G00909, AA32G00935, AA32G00947, AA32G00985, AA32G01020, AA32G01022,
AA32G01034, AA32G01038, AA32G01051, AA32G01062, AA32G01089, AA32G01146, AA32G01207, AA33G00179, AA33G00200, AA33G00221, AA33G00285, AA33G00308, AA33G00330, AA33G00335, AA33G00336, AA343G00003, AA344G00001, AA348G00002, AA34G00008, AA34G00012, AA34G00045, AA36G00003, AA36G00060, AA37G00127, AA37G00128,
AA37G00129, AA37G00138, AA386G00002, AA38G00014, AA38G00017, AA38G00028, AA39G00010, AA39G00048, AA39G00095, AA39G00114, AA39G00116, AA39G00131, AA39G00171, AA39G00215, AA39G00280, AA39G00311, AA39G00321, AA39G00341, AA39G00372, AA39G00417, AA39G00471, AA39G00473, AA39G00544, AA39G00545, AA39G00624,
AA39G00636, AA39G00657, AA39G00690, AA39G00697, AA39G00718, AA39G00725, AA39G00740, AA39G00803, AA3G00052, AA3G00101, AA3G00104, AA3G00247, AA40G00061, AA40G00067, AA40G00075, AA40G00077, AA40G00154, AA40G00158, AA40G00213, AA40G00225, AA40G00287, AA40G00329, AA40G00382, AA40G00386, AA40G00485,
AA40G00590, AA40G00596, AA40G00609, AA40G00646, AA41G00020, AA42G00022, AA42G00023, AA42G00031, AA42G00033, AA42G00034, AA42G00049, AA42G00052, AA431G00001, AA439G00002, AA43G00017, AA43G00023, AA43G00031, AA43G00041, AA43G00084, AA43G00093, AA43G00108, AA43G00116, AA447G00005, AA44G00153, AA44G00161,
AA44G00212, AA44G00227, AA44G00263, AA44G00270, AA44G00271, AA44G00352, AA44G00371, AA44G00481, AA44G00512, AA44G00540, AA44G00591, AA44G00593, AA44G00614, AA44G00692, AA44G00720, AA44G00730, AA45G00016, AA46G00100, AA46G00102, AA47G00039, AA484G00001, AA48G00002, AA491G00001, AA4G00025, AA4G00026,
AA4G00042, AA4G00053, AA4G00133, AA4G00154, AA4G00169, AA4G00170, AA4G00225, AA4G00246, AA4G00261, AA4G00311, AA4G00335, AA50G00012, AA50G00013, AA50G00042, AA51G00012, AA52G00008, AA52G00025, AA52G00049, AA537G00002, AA53G00005, AA53G00045, AA53G00050, AA53G00248, AA53G00274, AA53G00379,
AA53G00401, AA53G00435, AA53G00448, AA53G00493, AA53G00505, AA53G00506, AA53G00531, AA53G00554, AA53G00699, AA53G00775, AA53G00812, AA53G00839, AA53G00841, AA53G00905, AA53G01028, AA53G01036, AA53G01070, AA53G01072, AA53G01149, AA53G01152, AA53G01242, AA53G01261, AA53G01262, AA53G01366, AA53G01388,
AA54G00038, AA54G00041, AA54G00057, AA54G00121, AA54G00157, AA54G00160, AA54G00168, AA54G00169, AA54G00174, AA54G00188, AA54G00223, AA54G00231, AA54G00233, AA54G00257, AA54G00264, AA54G00270, AA54G00317, AA54G00380, AA54G00398, AA54G00399, AA54G00403, AA54G00420, AA55G00002, AA55G00055, AA56G00004,
AA56G00018, AA56G00039, AA56G00053, AA56G00071, AA56G00079, AA56G00092, AA571G00003, AA57G00010, AA57G00011, AA57G00062, AA57G00067, AA57G00145, AA57G00156, AA57G00187, AA57G00257, AA57G00308, AA57G00331, AA57G00345, AA57G00409, AA57G00417, AA57G00418, AA57G00432, AA57G00469, AA57G00497, AA591G00001,
AA59G00003, AA5G00008, AA5G00054, AA5G00074, AA5G00161, AA5G00209, AA5G00215, AA5G00232, AA5G00245, AA606G00001, AA60G00133, AA60G00192, AA60G00212, AA60G00261, AA60G00271, AA61G00033, AA61G00041, AA61G00044, AA61G00058, AA61G00061, AA61G00063, AA61G00174, AA61G00195, AA61G00210, AA61G00338,
AA61G00340, AA61G00359, AA61G00363, AA61G00405, AA61G00410, AA61G00431, AA61G00473, AA61G00478, AA61G00509, AA61G00554, AA61G00611, AA61G00616, AA61G00658, AA63G00001, AA63G00039, AA63G00040, AA64G00020, AA655G00002, AA658G00002, AA65G00072, AA65G00098, AA65G00208, AA65G00214, AA65G00231, AA65G00293,
AA65G00318, AA679G00002, AA67G00014, AA68G00015, AA68G00024, AA68G00039, AA6G00027, AA6G00040, AA6G00041, AA6G00047, AA6G00049, AA6G00135, AA6G00140, AA6G00150, AA6G00309, AA6G00326, AA70G00025, AA70G00030, AA73G00013, AA73G00018, AA75G00033, AA76G00017, AA76G00018, AA773G00002, AA78G00018,
AA79G00011, AA7G00004, AA7G00032, AA7G00048, AA7G00098, AA7G00100, AA7G00122, AA804G00001, AA81G00024, AA81G00043, AA84G00016, AA873G00001, AA87G00063, AA87G00148, AA87G00213, AA87G00294, AA87G00303, AA87G00304, AA87G00333, AA87G00352, AA87G00384, AA87G00395, AA887G00001, AA89G00012, AA89G00013,
AA89G00046, AA89G00048, AA8G00060, AA8G00168, AA8G00192, AA8G00220, AA8G00263, AA8G00336, AA8G00348, AA8G00349, AA904G00001, AA90G00008, AA90G00027, AA93G00041, AA93G00042, AA93G00053, AA93G00100, AA93G00121, AA93G00239, AA93G00280, AA96G00038, AA96G00041, AA96G00061, AA96G00112, AA96G00128,
AA96G00147, AA96G00158, AA97G00023, AA9G00058, AA9G00131, AA9G00140, AA9G00158, AA9G00199, AA9G00200
